MapMan bin: Amino acid metabolism > degradation > branched-chain amino acid > branched-chain alpha-keto acid dehydrogenase complex > E1 2-oxoisovalerate dehydrogenase subcomplex > subunit beta
Species: Salvia bowleyana
Database: MapMan bin assignment (PLAZA 5.0)
Identifier: 4.2.7.2.1.2
Parent bin: Amino acid metabolism > degradation > branched-chain amino acid > branched-chain alpha-keto acid dehydrogenase complex > E1 2-oxoisovalerate dehydrogenase subcomplex

Genes assigned to this bin (1):
- SalBow2G1836
